L-histidine biosynthesis in Saccharopolyspora aridisoli

Class: Amino-acid biosynthesis. Proteins placed by automatic annotation (unreviewed entries).

Sub-pathway: L-histidine from 5-phospho-alpha-D-ribose 1-diphosphate
Step 1 of 9: ATP phosphoribosyltransferase (EC 2.4.2.17). Genes: hisG (E1161_11310, A0A4R4UM79)
  1-(5-phospho-beta-D-ribosyl)-ATP + diphosphate = 5-phospho-alpha-D-ribose 1-diphosphate + ATP [RHEA:18473]
Step 2 of 9: phosphoribosyl-ATP diphosphatase (EC 3.6.1.31). Genes: hisE (E1161_11315, A0A4R4UM58)
  1-(5-phospho-beta-D-ribosyl)-ATP + H2O = 1-(5-phospho-beta-D-ribosyl)-5'-AMP + diphosphate + H(+) [RHEA:22828]
Step 3 of 9: phosphoribosyl-AMP cyclohydrolase (EC 3.5.4.19); phosphoribosyl-ATP diphosphatase (EC 3.6.1.31). Genes: hisI (E1161_06230, A0A4R4UY35)
  1-(5-phospho-beta-D-ribosyl)-5'-AMP + H2O = 1-(5-phospho-beta-D-ribosyl)-5-[(5-phospho-beta-D-ribosylamino)methylideneamino]imidazole-4-carboxamide [RHEA:20049]
  1-(5-phospho-beta-D-ribosyl)-ATP + H2O = 1-(5-phospho-beta-D-ribosyl)-5'-AMP + diphosphate + H(+) [RHEA:22828]
Step 4 of 9: 1-(5-phosphoribosyl)-5-[(5-phosphoribosylamino)methylideneamino]imidazole-4-carboxamide isomerase (EC 5.3.1.16). Genes: priA (E1161_06245, A0A4V2Y869)
  1-(5-phospho-beta-D-ribosyl)-5-[(5-phospho-beta-D-ribosylamino)methylideneamino]imidazole-4-carboxamide = 5-[(5-phospho-1-deoxy-D-ribulos-1-ylimino)methylamino]-1-(5-phospho-beta-D-ribosyl)imidazole-4-carboxamide [RHEA:15469]
Step 5 of 9: imidazole glycerol-phosphate synthase (EC 4.3.2.10). Genes: hisF (E1161_06235, A0A4R4V0E2)
  5-[(5-phospho-1-deoxy-D-ribulos-1-ylimino)methylamino]-1-(5-phospho-beta-D-ribosyl)imidazole-4-carboxamide + L-glutamine = D-erythro-1-(imidazol-4-yl)glycerol 3-phosphate + 5-amino-1-(5-phospho-beta-D-ribosyl)imidazole-4-carboxamide + L-glutamate + H(+) [RHEA:24793]
Step 5 of 9: imidazole glycerol-phosphate synthase (EC 4.3.2.10); glutaminase (EC 3.5.1.2). Genes: hisH (E1161_06255, A0A4R4UQY1)
  5-[(5-phospho-1-deoxy-D-ribulos-1-ylimino)methylamino]-1-(5-phospho-beta-D-ribosyl)imidazole-4-carboxamide + L-glutamine = D-erythro-1-(imidazol-4-yl)glycerol 3-phosphate + 5-amino-1-(5-phospho-beta-D-ribosyl)imidazole-4-carboxamide + L-glutamate + H(+) [RHEA:24793]
  L-glutamine + H2O = L-glutamate + NH4(+) [RHEA:15889]
Step 6 of 9: imidazoleglycerol-phosphate dehydratase (EC 4.2.1.19). Genes: hisB (E1161_06295, A0A4V2Y854)
  D-erythro-1-(imidazol-4-yl)glycerol 3-phosphate = 3-(imidazol-4-yl)-2-oxopropyl phosphate + H2O [RHEA:11040]
Step 7 of 9: histidinol-phosphate transaminase (EC 2.6.1.9). Genes: hisC (E1161_06300, A0A4R4UVV3)
  L-histidinol phosphate + 2-oxoglutarate = 3-(imidazol-4-yl)-2-oxopropyl phosphate + L-glutamate [RHEA:23744]
Step 8 of 9: histidinol-phosphatase (EC 3.1.3.15); inositol-phosphate phosphatase (EC 3.1.3.25). Genes: hisN (E1161_02695, A0A4R4V4Q4)
  L-histidinol phosphate + H2O = L-histidinol + phosphate [RHEA:14465]
  a myo-inositol phosphate + H2O = myo-inositol + phosphate [RHEA:24056]
Step 9 of 9: histidinol dehydrogenase (EC 1.1.1.23). Genes: hisD (E1161_06305, A0A4R4UQY7)
  L-histidinol + 2 NAD(+) + H2O = L-histidine + 2 NADH + 3 H(+) [RHEA:20641]

Not placed at a step:
Other members. Genes: hisD (E1161_17600, A0A4R4UG90), hisD (E1161_20600, A0A4R4UKZ8)
